# Coenzyme metabolism > iron-sulfur cluster assembly machinery

Organism: Phyllostachys edulis
Source: MapMan bin assignment (PLAZA 5.0)

Coenzyme metabolism > iron-sulfur cluster assembly machinery > plastidial SUF system (21):
PH02Gene49440, PH02Gene10491, PH02Gene05424, PH02Gene22121, PH02Gene19698, PH02Gene12402, PH02Gene40451, PH02Gene38195, PH02Gene03642, PH02Gene43951, PH02Gene20230, PH02Gene05032, PH02Gene07751, PH02Gene48175, PH02Gene29857, PH02Gene19310, PH02Gene17264, PH02Gene46778, PH02Gene20138, PH02Gene25646, PH02Gene02728

Coenzyme metabolism > iron-sulfur cluster assembly machinery > mitochondrial ISC system (32):
PH02Gene17829, PH02Gene24315, PH02Gene09586, PH02Gene12398, PH02Gene11892, PH02Gene23246, PH02Gene31222, PH02Gene38511, PH02Gene19306, PH02Gene25307, PH02Gene19635, PH02Gene13010, PH02Gene12614, PH02Gene40964, PH02Gene29646, PH02Gene48285, PH02Gene24071, PH02Gene04627, PH02Gene30361, PH02Gene28722, PH02Gene22699, PH02Gene21356, PH02Gene03083, PH02Gene31573, PH02Gene27581,
PH02Gene01330, PH02Gene24973, PH02Gene25579, PH02Gene36647, PH02Gene03063, PH02Gene30785, PH02Gene09047

Coenzyme metabolism > iron-sulfur cluster assembly machinery > cytosolic CIA system (17):
- PH02Gene17465
- PH02Gene03243
- PH02Gene06164
- PH02Gene11327
- PH02Gene13968
- PH02Gene45319
- PH02Gene42870
- PH02Gene00335
- PH02Gene14094
- PH02Gene43398
- PH02Gene35056
- PH02Gene08754
- PH02Gene30853
- PH02Gene27218
- PH02Gene42871
- PH02Gene13442
- PH02Gene12181

Coenzyme metabolism > iron-sulfur cluster assembly machinery > plastid-to-cytosol iron-sulfur cluster transfer (1):
PH02Gene45970

Identifier: 7.11
Parent bin: Coenzyme metabolism
Child terms with annotated genes: Coenzyme metabolism > iron-sulfur cluster assembly machinery > plastidial SUF system (21); Coenzyme metabolism > iron-sulfur cluster assembly machinery > mitochondrial ISC system (32); Coenzyme metabolism > iron-sulfur cluster assembly machinery > cytosolic CIA system (17); Coenzyme metabolism > iron-sulfur cluster assembly machinery > plastid-to-cytosol iron-sulfur cluster transfer (1)
